Organism: Triticum turgidum
Source: MapMan bin assignment (PLAZA 5.0)

Bifunctional ketoglutarate reductase and saccharopine dehydrogenase (2):
TRITD6Av1G205600, TRITD6Bv1G201220

Piperideine-6-carboxylate dehydrogenase (1):
TRITD5Bv1G127960

D-2-hydroxyglutarate synthase (2):
TRITD1Av1G089780 TRITD1Bv1G093280

D-2-hydroxyglutarate dehydrogenase (2):
TRITD2Bv1G221460 TRITD2Av1G258890

MapMan bin: Amino acid metabolism > degradation > lysine
Identifier: 4.2.4
Parent bin: Amino acid metabolism > degradation
Child terms with annotated genes: Amino acid metabolism > degradation > lysine > bifunctional lysine ketoglutarate reductase and saccharopine dehydrogenase (2); Amino acid metabolism > degradation > lysine > piperideine-6-carboxylate dehydrogenase (1); Amino acid metabolism > degradation > lysine > D-2-hydroxyglutarate synthase (2); Amino acid metabolism > degradation > lysine > D-2-hydroxyglutarate dehydrogenase (2)
